# Tectb
Organism: Rattus norvegicus (translated from human by orthology)
Evidence: text mining, prediction, high-throughput screens or automatic expansion of pathway diagrams; not curated as such by hand
Identifier: D4AC15

Text-mined or predicted regulation:
- Transcription factors without a cited paper, each regulates transcription of Tectb: Atf4, Hnf4g, Nr1h3, Nr2f6, Sox13, Zfp658 [ReMap, DoRothEA confidence D]; Foxa1, Mitf, Prdm14, Tfap2c [PAZAR, DoRothEA confidence D]; Hnf4a [PAZAR, ReMap, DoRothEA confidence B]